Clusters of the STRING functional association network
Organism: Nematostella vectensis

Translation preinitiation complex: v1g239264, v1g240395, v1g241461, v1g99103, v1g20376, v1g229337, v1g168210, v1g187927, v1g112864, v1g113484, v1g230299, v1g190699, v1g171563, v1g235689, v1g192238, v1g193909, v1g143821, v1g222517, v1g223092, v1g223968
Ether lipid metabolism, and Synthesis of PS: v1g159004, v1g159597, v1g86420, v1g239405, v1g199410, v1g200840, v1g94082, v1g94443, v1g96298, v1g164013, v1g39271, v1g29089, v1g242515, v1g103791, v1g103577, v1g67930, v1g105508, v1g106424, v1g110742, v1g111416, v1g210336, v1g244480, v1g244752, v1g189768, v1g245338, v1g230518, v1g246390, v1g192479, v1g216176, v1g216577, v1g42019, v1g131395, v1g132216, v1g217706, v1g174826, v1g219163, v1g219181, v1g233737, v1g248432, v1g220684, v1g148607, v1g149604
Ether lipid metabolism, and Synthesis of PS: v1g159004, v1g159597, v1g86420, v1g239405, v1g200840, v1g94082, v1g96298, v1g164013, v1g39271, v1g29089, v1g242515, v1g103791, v1g103577, v1g106424, v1g110742, v1g111416, v1g210336, v1g244480, v1g189768, v1g245338, v1g230518, v1g246390, v1g192479, v1g216176, v1g216577, v1g42019, v1g132216, v1g217706, v1g174826, v1g219163, v1g219181, v1g233737, v1g248432, v1g220684, v1g148607, v1g149604
Linoleic acid metabolism, and Lecithin:cholesterol acyltransferase: v1g86420, v1g239405, v1g200840, v1g94082, v1g242515, v1g103577, v1g106424, v1g111416, v1g245338, v1g230518, v1g246390, v1g192479, v1g132216, v1g174826, v1g219163, v1g148607
Mixed, incl. Lecithin:cholesterol acyltransferase, and 1-alkyl-2-acetylglycerophosphocholine esterase activity: v1g239405, v1g200840, v1g242515, v1g103577, v1g106424, v1g111416, v1g245338, v1g230518, v1g192479, v1g174826
Lecithin:cholesterol acyltransferase, and GDSL lipase/esterase: v1g239405, v1g111416, v1g245338, v1g230518, v1g192479
Eukaryotic translation initiation factor 3 complex: v1g239264, v1g240395, v1g168210, v1g113484, v1g230299, v1g190699, v1g235689, v1g192238, v1g143821, v1g223092, v1g223968
1-alkyl-2-acetylglycerophosphocholine esterase activity, and Microtubule sliding: v1g200840, v1g242515, v1g103577, v1g106424, v1g174826
Glycerophospholipid metabolism: v1g159004, v1g159597, v1g96298, v1g164013, v1g29089, v1g103791, v1g110742, v1g210336, v1g244480, v1g189768, v1g216176, v1g216577, v1g42019, v1g217706, v1g219181, v1g233737, v1g149604
Phosphonate and phosphinate metabolism, and Phospholipase D. Active site motifs.: v1g159597, v1g96298, v1g164013, v1g110742, v1g244480, v1g216577, v1g42019, v1g219181, v1g233737, v1g149604
Phospholipase D. Active site motifs., and Ethanolaminephosphotransferase activity: v1g159597, v1g96298, v1g164013, v1g42019, v1g219181
Synthesis of PS, and Zymogen: v1g159004, v1g210336, v1g189768, v1g216176, v1g217706
Eukaryotic translation initiation factor 3 complex, eIF3m, and Eukaryotic translation initiation factor eIF2A: v1g239264, v1g168210, v1g113484, v1g230299, v1g190699, v1g192238
Phospholipase A2 activity: v1g199410, v1g94443, v1g67930, v1g105508, v1g244752, v1g131395
Mixed, incl. Phosphate acyltransferases, and Phosphatidylglycerol biosynthetic process: v1g238471, v1g160653, v1g200512, v1g92799, v1g37078, v1g240847, v1g99622, v1g242367, v1g106212, v1g207580, v1g226891, v1g232832, v1g108180, v1g208351, v1g235152, v1g211245, v1g54560, v1g211642, v1g117735, v1g171297, v1g171672, v1g246362, v1g129440, v1g247626, v1g247700, v1g247741, v1g231022, v1g218456, v1g248046, v1g195603, v1g222317, v1g146249, v1g149803, v1g151003, v1g224558, v1g224857, v1g225503
Mixed, incl. Phosphate acyltransferases, and Phosphatidylglycerol biosynthetic process: v1g238471, v1g160653, v1g200512, v1g240847, v1g99622, v1g106212, v1g207580, v1g226891, v1g232832, v1g108180, v1g208351, v1g235152, v1g211245, v1g54560, v1g211642, v1g117735, v1g171297, v1g171672, v1g246362, v1g129440, v1g247626, v1g247700, v1g218456, v1g248046, v1g195603, v1g222317, v1g146249, v1g149803, v1g151003, v1g224558, v1g225503
Phosphate acyltransferases, and 1-acylglycerophosphocholine O-acyltransferase activity: v1g238471, v1g160653, v1g200512, v1g240847, v1g106212, v1g207580, v1g226891, v1g232832, v1g211642, v1g117735, v1g171297, v1g171672, v1g246362, v1g247626, v1g218456, v1g195603, v1g146249, v1g225503
Phospholipid/glycerol acyltransferase: v1g238471, v1g160653, v1g240847, v1g207580, v1g226891, v1g232832, v1g211642, v1g117735, v1g171297, v1g171672, v1g195603, v1g146249, v1g225503
glycerol-3-phosphate O-acyltransferase activity, and Acyltransferase C-terminus: v1g240847, v1g117735, v1g171297, v1g195603, v1g225503
Acyltransferase C-terminus, and Tafazzin: v1g160653, v1g207580, v1g226891, v1g232832, v1g171672, v1g146249
Phosphatidylcholine acyl-chain remodeling, and Hrd1p ubiquitin ligase ERAD-L complex: v1g200512, v1g106212, v1g246362, v1g247626, v1g218456
Mixed, incl. Phospholipid metabolism, and Phosphatidylserine decarboxylase: v1g99622, v1g108180, v1g208351, v1g235152, v1g211245, v1g54560, v1g247700, v1g248046, v1g149803, v1g151003, v1g224558
Phospholipid metabolism, and CDP-alcohol phosphatidyltransferase: v1g108180, v1g208351, v1g235152, v1g248046, v1g149803
Mixed, incl. Glycerolipid metabolism, and Long-chain fatty acid-CoA ligase activity: v1g80875, v1g61841, v1g83175, v1g228195, v1g179027, v1g84941, v1g239390, v1g239941, v1g89762, v1g91129, v1g92170, v1g162278, v1g93321, v1g97888, v1g204254, v1g234918, v1g229457, v1g167183, v1g187212, v1g12742, v1g168930, v1g244361, v1g244419, v1g120521, v1g171796, v1g127236, v1g129610, v1g47823, v1g129574, v1g130476, v1g136346, v1g141730, v1g195566, v1g195674, v1g16544, v1g236240, v1g223077, v1g4564, v1g225897
Glycerolipid metabolism, and Long-chain fatty acid-CoA ligase activity: v1g83175, v1g239390, v1g239941, v1g89762, v1g91129, v1g92170, v1g162278, v1g93321, v1g234918, v1g229457, v1g167183, v1g187212, v1g12742, v1g168930, v1g244361, v1g244419, v1g120521, v1g171796, v1g127236, v1g136346, v1g195566, v1g195674, v1g236240
Lipase, N-terminal, and Diacylglycerol acyltransferase: v1g83175, v1g239390, v1g91129, v1g93321, v1g12742, v1g244419, v1g120521, v1g171796, v1g127236, v1g195674
Lipase, N-terminal: v1g83175, v1g93321, v1g12742, v1g120521, v1g171796
Long-chain fatty acid-CoA ligase activity, and Palmitoyl protein thioesterase: v1g239941, v1g89762, v1g92170, v1g162278, v1g187212, v1g244361, v1g136346, v1g195566
Mixed, incl. Depolymerisation of the Nuclear Lamina, and Phosphatidylinositol transfer protein: v1g80875, v1g61841, v1g228195, v1g179027, v1g84941, v1g97888, v1g204254, v1g129610, v1g47823, v1g129574, v1g130476, v1g141730, v1g16544, v1g223077, v1g4564, v1g225897
Depolymerisation of the Nuclear Lamina, and Phosphatidylinositol transfer protein: v1g61841, v1g228195, v1g179027, v1g84941, v1g204254, v1g129610, v1g47823, v1g129574, v1g130476, v1g141730
Depolymerisation of the Nuclear Lamina: v1g228195, v1g129610, v1g129574, v1g130476, v1g141730
Diacylglycerol acyltransferase, and Vma22/CCDC115: v1g80875, v1g97888, v1g223077, v1g4564, v1g225897
Sphingolipid metabolic process, and Domain of unknown function DUF4537: v1g79235, v1g84607, v1g238899, v1g159899, v1g239044, v1g234171, v1g239611, v1g239660, v1g161675, v1g161851, v1g95298, v1g163601, v1g96861, v1g164009, v1g241507, v1g241653, v1g241814, v1g184324, v1g105071, v1g207364, v1g243127, v1g108592, v1g243542, v1g244094, v1g168783, v1g244288, v1g113641, v1g245135, v1g120739, v1g213557, v1g215007, v1g246414, v1g14584, v1g128774, v1g173776, v1g174147, v1g193358, v1g53219, v1g137210, v1g40552, v1g144182, v1g147955, v1g248787, v1g225738, v1g225871
Sphingolipid metabolism, and Sphingolipid biosynthetic process: v1g79235, v1g84607, v1g159899, v1g239044, v1g234171, v1g239611, v1g239660, v1g161675, v1g161851, v1g95298, v1g163601, v1g96861, v1g164009, v1g241507, v1g241814, v1g184324, v1g105071, v1g207364, v1g243127, v1g108592, v1g243542, v1g168783, v1g244288, v1g113641, v1g245135, v1g120739, v1g213557, v1g215007, v1g246414, v1g14584, v1g128774, v1g173776, v1g174147, v1g193358, v1g53219, v1g137210, v1g40552, v1g144182, v1g147955, v1g225871
Sphingolipid metabolism, and Regulation of ceramide biosynthetic process: v1g79235, v1g84607, v1g159899, v1g239044, v1g234171, v1g161675, v1g161851, v1g95298, v1g163601, v1g96861, v1g164009, v1g241507, v1g241814, v1g184324, v1g105071, v1g207364, v1g243127, v1g108592, v1g243542, v1g168783, v1g245135, v1g120739, v1g213557, v1g215007, v1g246414, v1g128774, v1g173776, v1g174147, v1g193358, v1g53219, v1g137210, v1g40552, v1g144182, v1g147955, v1g225871
Sphingolipid metabolism, and Regulation of ceramide biosynthetic process: v1g79235, v1g84607, v1g159899, v1g239044, v1g234171, v1g161675, v1g95298, v1g163601, v1g96861, v1g241507, v1g241814, v1g184324, v1g105071, v1g207364, v1g243127, v1g108592, v1g243542, v1g168783, v1g120739, v1g213557, v1g215007, v1g246414, v1g128774, v1g174147, v1g193358, v1g53219, v1g40552, v1g147955
Sphingolipid metabolism: v1g79235, v1g159899, v1g239044, v1g234171, v1g161675, v1g163601, v1g105071, v1g207364, v1g243127, v1g108592, v1g243542, v1g168783, v1g215007, v1g246414, v1g128774, v1g174147, v1g193358, v1g40552
Ceramide biosynthetic process, and Ceramidase activity: v1g79235, v1g239044, v1g234171, v1g105071, v1g243542, v1g246414, v1g128774, v1g174147, v1g193358, v1g40552
Ceramidase activity, and Ceramide glucosyltransferase: v1g79235, v1g234171, v1g246414, v1g128774, v1g174147
Eukaryotic translation initiation factor 2 complex, and Translation initiation factor IF2/IF5 domain: v1g99103, v1g229337, v1g187927, v1g112864, v1g171563
